# LOC107431286 targets

Organism: Ziziphus jujuba
Source: PlantRegMap
Method: promoter scan with the factor's binding motif, no further support

Genes with the motif in their promoter (570):
LOC107403249, LOC107403256, LOC107403330, LOC107403336, LOC107403365, LOC107403371, LOC107403376, LOC107403393, LOC107403401, LOC107403411, LOC107403487, LOC107403564, LOC107403696, LOC107403756, LOC107403861, LOC107403867, LOC107403915, LOC107404015, LOC107404033, LOC107404036, LOC107404090, LOC107404114, LOC107404178, LOC107404216, LOC107404220,
LOC107404284, LOC107404307, LOC107404335, LOC107404403, LOC107404553, LOC107404708, LOC107404719, LOC107404735, LOC107404738, LOC107404749, LOC107404808, LOC107404827, LOC107404917, LOC107404930, LOC107404934, LOC107404986, LOC107404989, LOC107405003, LOC107405056, LOC107405162, LOC107405237, LOC107405273, LOC107405288, LOC107405330, LOC107405339,
LOC107405419, LOC107405527, LOC107405586, LOC107405736, LOC107405830, LOC107405834, LOC107405873, LOC107405906, LOC107405926, LOC107405981, LOC107406019, LOC107406110, LOC107406338, LOC107406373, LOC107406416, LOC107406523, LOC107406758, LOC107407118, LOC107407143, LOC107407245, LOC107407259, LOC107407338, LOC107407367, LOC107407375, LOC107407390,
LOC107407455, LOC107407458, LOC107407474, LOC107407717, LOC107407960, LOC107408029, LOC107408055, LOC107408109, LOC107408157, LOC107408166, LOC107408195, LOC107408274, LOC107408326, LOC107408329, LOC107408462, LOC107408550, LOC107408552, LOC107408637, LOC107408651, LOC107408729, LOC107408880, LOC107408908, LOC107408910, LOC107408922, LOC107408970,
LOC107409004, LOC107409018, LOC107409020, LOC107409116, LOC107409157, LOC107409249, LOC107409253, LOC107409325, LOC107409400, LOC107409505, LOC107409561, LOC107409566, LOC107409577, LOC107409671, LOC107409673, LOC107409771, LOC107409821, LOC107409896, LOC107409938, LOC107409979, LOC107410048, LOC107410170, LOC107410180, LOC107410248, LOC107410255,
LOC107410319, LOC107410327, LOC107410355, LOC107410364, LOC107410438, LOC107410472, LOC107410742, LOC107410816, LOC107410855, LOC107411177, LOC107411200, LOC107411371, LOC107411761, LOC107411799, LOC107411846, LOC107411894, LOC107411943, LOC107411977, LOC107411981, LOC107412121, LOC107412255, LOC107412339, LOC107412350, LOC107412361, LOC107412460,
LOC107412462, LOC107412476, LOC107412507, LOC107412571, LOC107412684, LOC107412749, LOC107412856, LOC107412980, LOC107413043, LOC107413102, LOC107413205, LOC107413443, LOC107413444, LOC107413453, LOC107413578, LOC107413621, LOC107413670, LOC107413720, LOC107413721, LOC107413847, LOC107413896, LOC107414002, LOC107414034, LOC107414083, LOC107414119,
LOC107414188, LOC107414201, LOC107414206, LOC107414315, LOC107414331, LOC107414432, LOC107414475, LOC107414541, LOC107414626, LOC107414642, LOC107414654, LOC107414793, LOC107414896, LOC107414907, LOC107414918, LOC107415092, LOC107415096, LOC107415097, LOC107415114, LOC107415151, LOC107415168, LOC107415171, LOC107415179, LOC107415194, LOC107415526,
LOC107415761, LOC107415807, LOC107415913, LOC107416018, LOC107416048, LOC107416079, LOC107416192, LOC107416220, LOC107416241, LOC107416321, LOC107416381, LOC107416537, LOC107416571, LOC107416674, LOC107416690, LOC107416774, LOC107416781, LOC107416835, LOC107416836, LOC107416890, LOC107416904, LOC107416980, LOC107417040, LOC107417168, LOC107417193,
LOC107417392, LOC107417505, LOC107417608, LOC107417698, LOC107417826, LOC107417828, LOC107417878, LOC107417935, LOC107417944, LOC107418069, LOC107418147, LOC107418226, LOC107418285, LOC107418287, LOC107418318, LOC107418499, LOC107418502, LOC107418537, LOC107418575, LOC107418579, LOC107418778, LOC107418801, LOC107418892, LOC107418936, LOC107419131,
LOC107419167, LOC107419310, LOC107419335, LOC107419398, LOC107419440, LOC107419450, LOC107419486, LOC107419488, LOC107419489, LOC107419524, LOC107419575, LOC107419584, LOC107419586, LOC107419639, LOC107419711, LOC107419720, LOC107419726, LOC107419729, LOC107419758, LOC107419769, LOC107419789, LOC107419793, LOC107419902, LOC107419907, LOC107419995,
LOC107420136, LOC107420167, LOC107420187, LOC107420233, LOC107420236, LOC107420248, LOC107420409, LOC107420463, LOC107420471, LOC107420514, LOC107420530, LOC107420545, LOC107420585, LOC107420600, LOC107420731, LOC107420739, LOC107420763, LOC107420769, LOC107420798, LOC107420812, LOC107420887, LOC107420927, LOC107421064, LOC107421118, LOC107421163,
LOC107421178, LOC107421205, LOC107421264, LOC107421273, LOC107421334, LOC107421350, LOC107421427, LOC107421543, LOC107421772, LOC107421793, LOC107421834, LOC107421840, LOC107421906, LOC107421917, LOC107422070, LOC107422114, LOC107422141, LOC107422184, LOC107422261, LOC107422299, LOC107422323, LOC107422347, LOC107422398, LOC107422408, LOC107422409,
LOC107422448, LOC107422450, LOC107422470, LOC107422623, LOC107422714, LOC107422759, LOC107422872, LOC107422902, LOC107422965, LOC107423065, LOC107423207, LOC107423275, LOC107423333, LOC107423493, LOC107423535, LOC107423545, LOC107423638, LOC107423654, LOC107423708, LOC107423739, LOC107423853, LOC107423945, LOC107424002, LOC107424003, LOC107424030,
LOC107424233, LOC107424251, LOC107424321, LOC107424634, LOC107424644, LOC107424792, LOC107424819, LOC107424888, LOC107424889, LOC107425029, LOC107425119, LOC107425142, LOC107425178, LOC107425218, LOC107425264, LOC107425386, LOC107425434, LOC107425529, LOC107425535, LOC107425591, LOC107425639, LOC107425664, LOC107425675, LOC107425727, LOC107425792,
LOC107425795, LOC107425801, LOC107425805, LOC107426112, LOC107426159, LOC107426173, LOC107426261, LOC107426277, LOC107426431, LOC107426466, LOC107426536, LOC107426562, LOC107426575, LOC107426590, LOC107426699, LOC107426738, LOC107426796, LOC107426798, LOC107426848, LOC107427091, LOC107427127, LOC107427265, LOC107427342, LOC107427347, LOC107427369,
LOC107427397, LOC107427403, LOC107427424, LOC107427436, LOC107427520, LOC107427528, LOC107427596, LOC107427616, LOC107427619, LOC107427632, LOC107427663, LOC107427813, LOC107427834, LOC107427896, LOC107427983, LOC107428146, LOC107428178, LOC107428211, LOC107428218, LOC107428422, LOC107428429, LOC107428451, LOC107428482, LOC107428530, LOC107428576,
LOC107428578, LOC107428600, LOC107428604, LOC107428762, LOC107428837, LOC107428933, LOC107429015, LOC107429199, LOC107429398, LOC107429403, LOC107429592, LOC107429605, LOC107429606, LOC107429654, LOC107429660, LOC107429673, LOC107429679, LOC107429729, LOC107429798, LOC107429817, LOC107429898, LOC107429926, LOC107429984, LOC107430025, LOC107430229,
LOC107430392, LOC107430509, LOC107430578, LOC107430629, LOC107430633, LOC107430642, LOC107430657, LOC107430678, LOC107430761, LOC107430800, LOC107430856, LOC107430899, LOC107430910, LOC107430916, LOC107430921, LOC107431018, LOC107431030, LOC107431088, LOC107431168, LOC107431215, LOC107431238, LOC107431271, LOC107431334, LOC107431340, LOC107431449,
LOC107431541, LOC107431603, LOC107431671, LOC107431690, LOC107431696, LOC107431796, LOC107431817, LOC107431991, LOC107432085, LOC107432093, LOC107432114, LOC107432158, LOC107432182, LOC107432268, LOC107432382, LOC107432441, LOC107432477, LOC107432509, LOC107432518, LOC107432608, LOC107432628, LOC107432791, LOC107432819, LOC107432889, LOC107432947,
LOC107432981, LOC107433073, LOC107433074, LOC107433128, LOC107433239, LOC107433247, LOC107433298, LOC107433308, LOC107433317, LOC107433351, LOC107433363, LOC107433367, LOC107433392, LOC107433461, LOC107433531, LOC107433662, LOC107433704, LOC107433718, LOC107433786, LOC107433877, LOC107433888, LOC107433943, LOC107434042, LOC107434344, LOC107434373,
LOC107434421, LOC107434486, LOC107434506, LOC107434574, LOC107434653, LOC107434796, LOC107434798, LOC107434849, LOC107434859, LOC107434870, LOC107434874, LOC107434892, LOC107435026, LOC107435051, LOC107435198, LOC107435228, LOC107435274, LOC107435312, LOC107435337, LOC107435365, LOC107435369, LOC107435393, LOC107435452, LOC107435457, LOC107435499,
LOC107435589, LOC107435619, LOC107435674, LOC107435678, LOC107435695, LOC107435714, LOC107435742, LOC107435743, LOC107435788, LOC107435794, LOC107435919, LOC107435947, LOC107435989, LOC107435990, LOC107435997, TRNAA-AGC, TRNAL-CAG, TRNAQ-UUG, TRNAR-ACG, TRNAV-AAC

Product: probable WRKY transcription factor 33
